CTP biosynthesis via salvage pathway in Ancylostoma duodenale

Class: Pyrimidine metabolism. Proteins placed by automatic annotation (unreviewed entries).

Sub-pathway: CTP from cytidine
Step 1 of 3: uridine/cytidine kinase (EC 2.7.1.48). Genes: ANCDUO_13529 (A0A0C2D2N3)
  uridine + ATP = UMP + ADP + H(+) [RHEA:16825]
  cytidine + ATP = CMP + ADP + H(+) [RHEA:24674]
